Btf3l4
Organism: Mus musculus (translated from human by orthology)
Evidence: text mining, prediction, high-throughput screens or automatic expansion of pathway diagrams; not curated as such by hand
Identifier: Q9CQH7
Protein name: Transcription factor BTF3 homolog 4

Text-mined or predicted regulation:
- Transcription factors without a cited paper, each regulates transcription of Btf3l4: Atf4 [HOCOMOCO, JASPAR, ReMap, DoRothEA confidence C]; Cebpa, Hnf4a [PAZAR, DoRothEA confidence D]; Irf9 [ReMap, DoRothEA confidence D]